Organism: Davidia involucrata
Source: MapMan bin assignment (PLAZA 5.0)

Genes assigned to this bin (2):
- Dinv28924
- Dinv25192

MapMan bin: External stimuli response > virus > tobamovirus multiplication > replication host factor (TOM2B)
Identifier: 26.11.2.3
Parent bin: External stimuli response > virus > tobamovirus multiplication
